# ABC transporters - Flavobacterium pallidum
KEGG pathway fpal02010
Organism: Flavobacterium pallidum (Prokaryotes > Bacteria > Bacteroidota > Flavobacterium)
Derived from the reference map by orthology, which does not show that the pathway is active here.
Class: Environmental Information Processing > Membrane transport

[Interactions and regulation (reference wiring, genes placed by orthology)]
- Lipopolysaccharide is linked to the complex of HYN49_06925 [wzt] + HYN49_06905 [wzm] (relation type not given).
- Lipoprotein is linked to the complex of HYN49_12260 [lolD] + HYN49_06315 [lolC_E_F]/HYN49_03995 [lolC_E_F] (relation type not given).
- Lipopolysaccharide is linked to the complex of lptB + HYN49_08590 [lptG] + HYN49_10730 [lptF] (relation type not given).
- Phospholipid is linked to the complex of HYN49_06575 [mlaF]/HYN49_12470 [mlaF] + HYN49_06580 [mlaE]/HYN49_12475 [mlaE] + HYN49_11220 [mlaD]/HYN49_12465 [mlaD] (relation type not given).

[Genes]
- HYN49_11220: MCE family protein [K02067]
- HYN49_12465: MCE family protein [K02067]
- HYN49_06580: ABC transporter permease [K02066]
- HYN49_12475: ABC transporter permease [K02066]
- HYN49_06575: ABC transporter ATP-binding protein [K02065]
- HYN49_12470: ABC transporter ATP-binding protein [K02065]
- HYN49_06905: ABC transporter permease [K09690]
- HYN49_06925: ABC transporter [K09691; EC 7.5.2.14]
- HYN49_06315: transmembrane permease [K09808]
- HYN49_03995: ABC transporter permease [K09808]
- HYN49_12260: lipoprotein-releasing system ATP-binding protein LolD [K09810; EC 7.6.2.-]
- HYN49_10730: permease [K07091]
- HYN49_08590: hypothetical protein [K11720]
- lptB (HYN49_07120): LPS export ABC transporter ATP-binding protein [K06861; EC 7.5.2.5]
- HYN49_02265: cell division protein FtsX [K09811]
- HYN49_14460: phosphonate ABC transporter ATP-binding protein [K09812]
- HYN49_14860: antibiotic ABC transporter ATP-binding protein [K11085; EC 7.5.2.6]
- HYN49_09725: ABC transporter [K18889]
- HYN49_12030: antibiotic ABC transporter ATP-binding protein [K18890]
